cholesterol biosynthesis II (via 24,25-dihydrolanosterol)

Organism: Sorghum bicolor
Source: SorghumCyc 1.0.1 (computationally predicted pathway/genome database)

Identifier: PWY66-3
Pathway class: Sterol Biosynthesis
Linked pathways: lanosterol -> cholesterol biosynthesis III (via desmosterol) -> cholesterol biosynthesis I; trans, trans-farnesyl diphosphate -> trans,trans-farnesyl diphosphate biosynthesis
Expected taxonomic range: Metazoa
Evidence: computational

Steps:
1. 2 trans, trans-farnesyl diphosphate => presqualene diphosphate + diphosphate (EC 2.5.1.21; 2.5.1.21-RXN)
   enzyme: squalene synthetase, putative, expressed, encoded by Sb01g004550.1 (SB01G004550.1)
2. presqualene diphosphate + NAD(P)H => squalene + NAD(P)+ + diphosphate (EC 2.5.1.21; RXN66-281)
   enzyme: squalene synthetase, putative, expressed, encoded by Sb01g004550.1 (SB01G004550.1)
3. squalene + NADPH + O2 => (S)-2,3-Epoxysqualene + NADP+ + H2O (EC 1.14.99.7; RXN66-282)
   enzyme: squalene monooxygenase, encoded by Sb01g042050.1 (SB01G042050.1)
4. (S)-2,3-Epoxysqualene => lanosterol (EC 5.4.99.7; LANOSTEROL-SYNTHASE-RXN)
   no enzyme is linked to this step in the database
5. lanosterol + NADPH => 24,25-dihydrolanosterol + NADP+ (EC 1.3.1.72; RXN66-10)
   no enzyme is linked to this step in the database
6. 24,25-dihydrolanosterol + O2 + NADPH => 4,4-dimethyl-14α-hydroxymethyl-5α-cholesta-8-en-3β-ol + H2O + NADP+ (EC 1.14.13.70; RXN66-11)
   no enzyme is linked to this step in the database
7. 4,4-dimethyl-14α-hydroxymethyl-5α-cholesta-8-en-3β-ol + O2 + NADPH => 4,4-dimethyl-14α-formyl-5α-cholesta-8-en-3β-ol + 2 H2O + NADP+ (EC 1.14.13.70; RXN66-12)
   no enzyme is linked to this step in the database
8. 4,4-dimethyl-14α-formyl-5α-cholesta-8-en-3β-ol + O2 + NADPH => 4,4-dimethyl-5-α-cholesta-8,14-dien-3-β-ol + formate + H2O + NADP+ (EC 1.14.13.70; RXN66-13)
   no enzyme is linked to this step in the database
9. 4,4-dimethyl-5-α-cholesta-8,14-dien-3-β-ol + NADPH => 4,4-dimethyl-5α-cholesta-8-en-3-β-ol + NADP+ (EC 1.3.1.70; RXN66-14)
   no enzyme is linked to this step in the database
10. 4,4-dimethyl-5α-cholesta-8-en-3-β-ol + O2 + NAD(P)H => 4α-hydroxymethyl-4β-methyl-5α-cholesta-8-en-3β-ol + H2O + NAD(P)+ (EC 1.14.13.72; RXN66-15)
   enzyme: C-4 methyl sterol oxidase, encoded by Sb09g019158.1 (SB09G019158.1), Sb08g020910.1 (SB08G020910.1), Sb08g020900.1 (SB08G020900.1), Sb07g005830.1 (SB07G005830.1), Sb03g021040.1 (SB03G021040.1), Sb01g048370.1 (SB01G048370.1), Sb01g030160.1 (SB01G030160.1)
11. 4α-hydroxymethyl-4β-methyl-5α-cholesta-8-en-3β-ol + O2 + NAD(P)H => 4α-formyl-4β-methyl-5α-cholesta-8-en-3β-ol + 2 H2O + NAD(P)+ (EC 1.14.13.72; RXN66-16)
   enzyme: C-4 methyl sterol oxidase, encoded by Sb09g019158.1 (SB09G019158.1), Sb08g020910.1 (SB08G020910.1), Sb08g020900.1 (SB08G020900.1), Sb07g005830.1 (SB07G005830.1), Sb03g021040.1 (SB03G021040.1), Sb01g048370.1 (SB01G048370.1), Sb01g030160.1 (SB01G030160.1)
12. 4α-formyl-4β-methyl-5α-cholesta-8-en-3β-ol + O2 + NAD(P)H => 4α-carboxy-4β-methyl-5α-cholesta-8-en-3β-ol + H2O + NAD(P)+ (EC 1.14.13.72; RXN66-17)
   enzyme: C-4 methyl sterol oxidase, encoded by Sb09g019158.1 (SB09G019158.1), Sb08g020910.1 (SB08G020910.1), Sb08g020900.1 (SB08G020900.1), Sb07g005830.1 (SB07G005830.1), Sb03g021040.1 (SB03G021040.1), Sb01g048370.1 (SB01G048370.1), Sb01g030160.1 (SB01G030160.1)
13. 4α-carboxy-4β-methyl-5α-cholesta-8-en-3β-ol + NAD(P)+ => 4α-methyl-5α-cholesta-8-en-3-one + NAD(P)H + CO2 (EC 1.1.1.170; RXN66-18)
   no enzyme is linked to this step in the database
14. 4α-methyl-5α-cholesta-8-en-3-one + NADPH => 4α-methyl-cholesta-8-enol + NADP+ (EC 1.1.1.270; RXN66-19)
   no enzyme is linked to this step in the database
15. 4α-methyl-cholesta-8-enol + O2 + NAD(P)H => 4α-hydroxymethyl-5α-cholesta-8-en-3β-ol + H2O + NAD(P)+ (EC 1.14.13.72; RXN66-20)
   enzyme: C-4 methyl sterol oxidase, encoded by Sb09g019158.1 (SB09G019158.1), Sb08g020910.1 (SB08G020910.1), Sb08g020900.1 (SB08G020900.1), Sb07g005830.1 (SB07G005830.1), Sb03g021040.1 (SB03G021040.1), Sb01g048370.1 (SB01G048370.1), Sb01g030160.1 (SB01G030160.1)
16. 4α-hydroxymethyl-5α-cholesta-8-en-3β-ol + O2 + NAD(P)H => 4α-formyl-5α-cholesta-8-en-3β-ol + 2 H2O + NAD(P)+ (EC 1.14.13.72; RXN66-21)
   enzyme: C-4 methyl sterol oxidase, encoded by Sb09g019158.1 (SB09G019158.1), Sb08g020910.1 (SB08G020910.1), Sb08g020900.1 (SB08G020900.1), Sb07g005830.1 (SB07G005830.1), Sb03g021040.1 (SB03G021040.1), Sb01g048370.1 (SB01G048370.1), Sb01g030160.1 (SB01G030160.1)
17. 4α-formyl-5α-cholesta-8-en-3β-ol + O2 + NAD(P)H => 4α-carboxy-5α-cholesta-8-en-3β-ol + H2O + NAD(P)+ (EC 1.14.13.72; RXN66-22)
   enzyme: C-4 methyl sterol oxidase, encoded by Sb09g019158.1 (SB09G019158.1), Sb08g020910.1 (SB08G020910.1), Sb08g020900.1 (SB08G020900.1), Sb07g005830.1 (SB07G005830.1), Sb03g021040.1 (SB03G021040.1), Sb01g048370.1 (SB01G048370.1), Sb01g030160.1 (SB01G030160.1)
18. 4α-carboxy-5α-cholesta-8-en-3β-ol + NAD(P)+ => 5α-cholesta-8-en-3-one + CO2 + NAD(P)H (EC 1.1.1.170; RXN66-23)
   no enzyme is linked to this step in the database
19. 5α-cholesta-8-en-3-one + NADPH => zymostenol + NADP+ (EC 1.1.1.270; RXN66-24)
   no enzyme is linked to this step in the database
20. zymostenol => lathosterol (EC 5.3.3.5; RXN66-25)
   enzyme: 3-beta-hydroxysteroid-delta-isomerase, putative, expressed, encoded by Sb03g008930.1 (SB03G008930.1), Sb03g008940.1 (SB03G008940.1), Sb03g008970.1 (SB03G008970.1), Sb03g008980.1 (SB03G008980.1), Sb03g009020.1 (SB03G009020.1), Sb03g009040.1 (SB03G009040.1)
21. lathosterol + NAD(P)H + O2 => 7-dehydro-cholesterol + NAD(P)+ + H2O (EC 1.14.21.6; RXN66-322)
   no enzyme is linked to this step in the database
22. 7-dehydro-cholesterol + NADPH => cholesterol + NADP+ (EC 1.3.1.21; RXN66-323)
   no enzyme is linked to this step in the database

Genes (15): Sb01g004550.1, Sb01g042050.1, Sb09g019158.1, Sb08g020910.1, Sb08g020900.1, Sb07g005830.1, Sb03g021040.1, Sb01g048370.1, Sb01g030160.1, Sb03g008930.1, Sb03g008940.1, Sb03g008970.1, Sb03g008980.1, Sb03g009020.1, Sb03g009040.1
